Methane metabolism - Methanothrix harundinacea
KEGG pathway mhi00680
Organism: Methanothrix harundinacea (Prokaryotes > Archaea > Methanobacteriota > Methanothrix)
Derived from the reference map by orthology, which does not show that the pathway is active here.
Class: Metabolism > Energy metabolism

Methane is metabolized principally by methanotrophs and methanogens in the global carbon cycle. Methanotrophs consume methane as the only source of carbon, while methanogens produce methane as a metabolic byproduct. Methylotrophs, which are microorganisms that can obtain energy for growth by oxidizing one-carbon compounds, such as methanol and methane, are situated between methanotrophs and methanogens. Methanogens can obtain energy for growth by converting a limited number of substrates to methane under anaerobic conditions. Three types of methanogenic pathways are known: CO2 to methane, methanol to methane, and acetate to methane. Methanogens use 2-mercaptoethanesulfonate (CoM; coenzyme M) as the terminal methyl carrier in methanogenesis and have four enzymes for CoM biosynthesis. Coenzyme B-Coenzyme M heterodisulfide reductase (Hdr), requiring for the final reaction steps of methanogenic pathway, is divided into two types: cytoplasmic HdrABC in most methanogens and membrane-bound HdrED in Methanosarcina species. In methanotrophs and methyltrophs methane is oxidized to form formaldehyde, which is at the diverging point for further oxidation to CO2 for energy source and assimilation for biosynthesis. There are three pathways that convert formaldehyde to C2 or C3 compounds: serine pathway, ribulose monophosphate pathway, and xylulose monophosphate pathway. The first two pathways are found in prokaryotes and the third is found in yeast. As a special case of methylotrophs, various amines can be used as carbon sources in trimethylamine metabolism.

## Methanogenesis, CO2 => methane (module M00567, complete in this genome)
Step 1: CO2 => Formylmethanofuran. Formylmethanofuran + 2 Oxidized ferredoxin + H2O <=> Methanofuran + 2 Reduced ferredoxin + CO2 + 2 H+ (R03015, EC 1.2.7.12). Catalysed by formylmethanofuran dehydrogenase subunit A: Mhar_0374, Mhar_1286; formylmethanofuran dehydrogenase subunit B: Mhar_0375, Mhar_1283, Mhar_2309; formylmethanofuran dehydrogenase subunit C: Mhar_0373, Mhar_1285; formylmethanofuran dehydrogenase subunit D: Mhar_0376, Mhar_1284, Mhar_2308; 4Fe-4S ferredoxin: Mhar_0606, Mhar_1287; 4Fe-4S ferredoxin: Mhar_2310; formylmethanofuran dehydrogenase subunit E: Mhar_0318, Mhar_1288, Mhar_1351.
Step 2: Formylmethanofuran => 5-Formyl-5,6,7,8-tetrahydromethanopterin. Formylmethanofuran + 5,6,7,8-Tetrahydromethanopterin <=> Methanofuran + 5-Formyl-5,6,7,8-tetrahydromethanopterin (R03390, EC 2.3.1.101). Catalysed by formylmethanofuran--tetrahydromethanopterin N-formyltransferase: Mhar_2214.
Step 3: 5-Formyl-5,6,7,8-tetrahydromethanopterin <=> 5,10-Methenyltetrahydromethanopterin. 5,10-Methenyltetrahydromethanopterin + H2O <=> 5-Formyl-5,6,7,8-tetrahydromethanopterin + H+ (R03464, EC 3.5.4.27). Catalysed by methenyltetrahydromethanopterin cyclohydrolase: Mhar_2174.
Step 4: 5,10-Methenyltetrahydromethanopterin => 5,10-Methylenetetrahydromethanopterin. 5,10-Methylenetetrahydromethanopterin + Coenzyme F420 + H+ <=> 5,10-Methenyltetrahydromethanopterin + Reduced coenzyme F420 (R04456, EC 1.5.98.1). Catalysed by methylenetetrahydromethanopterin dehydrogenase: Mhar_1470.
Step 5: 5,10-Methylenetetrahydromethanopterin => 5-Methyl-5,6,7,8-tetrahydromethanopterin. 5,10-Methylenetetrahydromethanopterin + Reduced coenzyme F420 <=> 5-Methyl-5,6,7,8-tetrahydromethanopterin + Coenzyme F420 (R04464, EC 1.5.98.2). Catalysed by 5,10-methylenetetrahydromethanopterin reductase: Mhar_0856.
Step 6: 5-Methyl-5,6,7,8-tetrahydromethanopterin + Coenzyme M <=> 2-(Methylthio)ethanesulfonate. 5-Methyl-5,6,7,8-tetrahydromethanopterin + Coenzyme M + 2 Sodium cation(side 1) <=> 5,6,7,8-Tetrahydromethanopterin + 2-(Methylthio)ethanesulfonate + 2 Sodium cation(side 2) (R04347, EC 7.2.1.4). Catalysed by tetrahydromethanopterin S-methyltransferase subunit A: Mhar_1269, Mhar_2094; tetrahydromethanopterin S-methyltransferase subunit B: Mhar_2093; tetrahydromethanopterin S-methyltransferase subunit C: Mhar_2092; tetrahydromethanopterin S-methyltransferase subunit D: Mhar_2091; tetrahydromethanopterin S-methyltransferase subunit E: Mhar_2090; tetrahydromethanopterin S-methyltransferase subunit F: Mhar_2095; tetrahydromethanopterin S-methyltransferase subunit G: Mhar_2096; tetrahydromethanopterin S-methyltransferase subunit H: Mhar_1473, Mhar_2097.
Step 7: 2-(Methylthio)ethanesulfonate + Coenzyme B => Methane + Coenzyme M 7-mercaptoheptanoylthreonine-phosphate heterodisulfide. Coenzyme B + 2-(Methylthio)ethanesulfonate <=> Coenzyme M 7-mercaptoheptanoylthreonine-phosphate heterodisulfide + Methane (R04541, EC 2.8.4.1). Catalysed by methyl-coenzyme M reductase alpha subunit: Mhar_0498; methyl-coenzyme M reductase beta subunit: Mhar_0495; methyl-coenzyme M reductase gamma subunit: Mhar_0497.
Step 8: Coenzyme M 7-mercaptoheptanoylthreonine-phosphate heterodisulfide => Coenzyme B + Coenzyme M. Coenzyme B + Coenzyme M + 2 Oxidized ferredoxin <=> Coenzyme M 7-mercaptoheptanoylthreonine-phosphate heterodisulfide + 2 Reduced ferredoxin + 2 H+ (R11931, EC 1.8.7.3). Catalysed by heterodisulfide reductase subunit A2: Mhar_0607; heterodisulfide reductase subunit B2: Mhar_0604; heterodisulfide reductase subunit C2: Mhar_0605. Alternatively: Coenzyme M 7-mercaptoheptanoylthreonine-phosphate heterodisulfide + Dihydromethanophenazine <=> Coenzyme B + Coenzyme M + Methanophenazine (R04540, EC 1.8.98.1). Catalysed by heterodisulfide reductase subunit D: Mhar_0793; heterodisulfide reductase subunit E: Mhar_0792. Alternatively: Coenzyme B + Coenzyme M + 2 Coenzyme F420 + 2 Reduced ferredoxin + 2 H+ <=> Coenzyme M 7-mercaptoheptanoylthreonine-phosphate heterodisulfide + 2 Reduced coenzyme F420 + 2 Oxidized ferredoxin (R11928, EC 1.8.98.4). Catalysed by heterodisulfide reductase subunit A2: Mhar_0607; heterodisulfide reductase subunit B2: Mhar_0604; heterodisulfide reductase subunit C2: Mhar_0605. Alternatively: Coenzyme B + Coenzyme M + 2 Reduced ferredoxin + 2 H+ <=> Coenzyme M 7-mercaptoheptanoylthreonine-phosphate heterodisulfide + 2 Oxidized ferredoxin + 2 Hydrogen (R11943, EC 1.8.98.5). Catalysed by heterodisulfide reductase subunit A2: Mhar_0607; heterodisulfide reductase subunit B2: Mhar_0604; heterodisulfide reductase subunit C2: Mhar_0605. Alternatively: Coenzyme B + Coenzyme M + 2 Reduced ferredoxin + 2 CO2 + 2 H+ <=> Coenzyme M 7-mercaptoheptanoylthreonine-phosphate heterodisulfide + 2 Oxidized ferredoxin + 2 Formate (R11944, EC 1.8.98.6). Catalysed by formate dehydrogenase (coenzyme F420) beta subunit: Mhar_0324; heterodisulfide reductase subunit A2: Mhar_0607; heterodisulfide reductase subunit B2: Mhar_0604; heterodisulfide reductase subunit C2: Mhar_0605; formate dehydrogenase (coenzyme F420) alpha subunit: Mhar_0325, Mhar_1282, Mhar_1628, Mhar_1941.

## Methanogenesis, acetate => methane (module M00357, complete in this genome)
Step 1: Acetate <=> Acetyl phosphate. Reaction R00315. No gene is listed for this step.
Step 2: Acetyl phosphate <=> Acetyl-CoA. Reaction R00230. No gene is listed for this step.
- Alternative to steps 1-2: Acetate <=> Acetyl-CoA. ATP + Acetate + CoA <=> AMP + Diphosphate + Acetyl-CoA (R00235, EC 6.2.1.1). Catalysed by acetyl-CoA synthetase: Mhar_0585, Mhar_0749, Mhar_0751, Mhar_0752, Mhar_1291.
Step 3: Acetyl-CoA => 5-Methyl-5,6,7,8-tetrahydromethanopterin. Acetyl-CoA + 5,6,7,8-Tetrahydromethanopterin <=> CoA + 5-Methyl-5,6,7,8-tetrahydromethanopterin + CO (R09096). Catalysed by acetyl-CoA decarbonylase/synthase, CODH/ACS complex subunit beta: Mhar_0791, Mhar_2326; acetyl-CoA decarbonylase/synthase, CODH/ACS complex subunit delta: Mhar_2323; acetyl-CoA decarbonylase/synthase, CODH/ACS complex subunit gamma: Mhar_2322.
Step 4: 5-Methyl-5,6,7,8-tetrahydromethanopterin + Coenzyme M <=> 2-(Methylthio)ethanesulfonate. Reaction R04347 (Mhar_1269, Mhar_2094, Mhar_2093, Mhar_2092, Mhar_2091, Mhar_2090, Mhar_2095, Mhar_2096, Mhar_1473, Mhar_2097), as in step 6 of module M00567.
Step 5: 2-(Methylthio)ethanesulfonate + Coenzyme B => Methane + Coenzyme M 7-mercaptoheptanoylthreonine-phosphate heterodisulfide. Reaction R04541 (Mhar_0498, Mhar_0495, Mhar_0497), as in step 7 of module M00567.
Step 6: Coenzyme M 7-mercaptoheptanoylthreonine-phosphate heterodisulfide => Coenzyme B + Coenzyme M. Reaction R11931 (Mhar_0607, Mhar_0604, Mhar_0605), as in step 8 of module M00567. Alternatively: Reaction R04540 (Mhar_0793, Mhar_0792), as in step 8 of module M00567. Alternatively: Reaction R11928 (Mhar_0607, Mhar_0604, Mhar_0605), as in step 8 of module M00567. Alternatively: Reaction R11943 (Mhar_0607, Mhar_0604, Mhar_0605), as in step 8 of module M00567. Alternatively: Reaction R11944 (Mhar_0324, Mhar_0607, Mhar_0604, Mhar_0605, Mhar_0325, Mhar_1282, Mhar_1628, Mhar_1941), as in step 8 of module M00567.

## 2-Oxocarboxylic acid chain extension, 2-oxoglutarate => 2-oxoadipate => 2-oxopimelate => 2-oxosuberate (module M00608, complete in this genome)
Step 1: 2-Oxoglutarate + Acetyl-CoA => (R)-2-Hydroxybutane-1,2,4-tricarboxylate. Acetyl-CoA + H2O + 2-Oxoglutarate <=> (R)-2-Hydroxybutane-1,2,4-tricarboxylate + CoA (R00271, EC 2.3.3.14). Catalysed by methanogen homocitrate synthase: Mhar_1932.
Step 2: (R)-2-Hydroxybutane-1,2,4-tricarboxylate => (Z)-But-1-ene-1,2,4-tricarboxylate. (R)-2-Hydroxybutane-1,2,4-tricarboxylate <=> (Z)-But-1-ene-1,2,4-tricarboxylate + H2O (R03444, EC 4.2.1.114). Catalysed by methanogen homoaconitase large subunit: Mhar_1525; methanogen homoaconitase small subunit: Mhar_2395.
Step 3: (Z)-But-1-ene-1,2,4-tricarboxylate => Homoisocitrate. Homoisocitrate <=> (Z)-But-1-ene-1,2,4-tricarboxylate + H2O (R04371, EC 4.2.1.114). Catalysed by methanogen homoaconitase large subunit: Mhar_1525; methanogen homoaconitase small subunit: Mhar_2395.
- Alternative to steps 2-3: (R)-2-Hydroxybutane-1,2,4-tricarboxylate <=> Homoisocitrate (R09720, EC 4.2.1.114). Catalysed by methanogen homoaconitase large subunit: Mhar_1525; methanogen homoaconitase small subunit: Mhar_2395.
Step 4: Homoisocitrate => 2-Oxoadipate. Homoisocitrate + NAD+ <=> 2-Oxoadipate + CO2 + NADH + H+ (R01934, EC 1.1.1.87). Catalysed by methanogen homoisocitrate dehydrogenase: Mhar_2394.
Step 5: 2-Oxoadipate + Acetyl-CoA => (R)-(Homo)2-citrate. 2-Oxoadipate + Acetyl-CoA + H2O <=> (R)-(Homo)2-citrate + CoA (R08331, EC 2.3.3.-). Catalysed by methanogen homocitrate synthase: Mhar_1932.
Step 6: (R)-(Homo)2-citrate => cis-(Homo)2-aconitate. (R)-(Homo)2-citrate <=> cis-(Homo)2-aconitate + H2O (R10392, EC 4.2.1.114). Catalysed by methanogen homoaconitase large subunit: Mhar_1525; methanogen homoaconitase small subunit: Mhar_2395.
Step 7: cis-(Homo)2-aconitate => (-)-threo-Iso(homo)2-citrate. cis-(Homo)2-aconitate + H2O <=> (-)-threo-Iso(homo)2-citrate (R10393, EC 4.2.1.114). Catalysed by methanogen homoaconitase large subunit: Mhar_1525; methanogen homoaconitase small subunit: Mhar_2395.
- Alternative to steps 6-7: (R)-(Homo)2-citrate <=> (-)-threo-Iso(homo)2-citrate (R10391, EC 4.2.1.114). Catalysed by methanogen homoaconitase large subunit: Mhar_1525; methanogen homoaconitase small subunit: Mhar_2395.
Step 8: (-)-threo-Iso(homo)2-citrate => 2-Oxopimelate. (-)-threo-Iso(homo)2-citrate + NAD+ <=> 2-Oxopimelate + CO2 + NADH + H+ (R08214, EC 1.1.1.-). Catalysed by methanogen homoisocitrate dehydrogenase: Mhar_2394.
Step 9: 2-Oxopimelate + Acetyl-CoA => (R)-(Homo)3-citrate. 2-Oxopimelate + Acetyl-CoA + H2O <=> (R)-(Homo)3-citrate + CoA (R08332, EC 2.3.3.-). Catalysed by methanogen homocitrate synthase: Mhar_1932.
Step 10: (R)-(Homo)3-citrate => cis-(Homo)3-aconitate. (R)-(Homo)3-citrate <=> cis-(Homo)3-aconitate + H2O (R10395, EC 4.2.1.114). Catalysed by methanogen homoaconitase large subunit: Mhar_1525; methanogen homoaconitase small subunit: Mhar_2395.
Step 11: cis-(Homo)3-aconitate => (-)-threo-Iso(homo)3-citrate. cis-(Homo)3-aconitate + H2O <=> (-)-threo-Iso(homo)3-citrate (R10396, EC 4.2.1.114). Catalysed by methanogen homoaconitase large subunit: Mhar_1525; methanogen homoaconitase small subunit: Mhar_2395.
- Alternative to steps 10-11: (R)-(Homo)3-citrate <=> (-)-threo-Iso(homo)3-citrate (R10394, EC 4.2.1.114). Catalysed by methanogen homoaconitase large subunit: Mhar_1525; methanogen homoaconitase small subunit: Mhar_2395.
Step 12: (-)-threo-Iso(homo)3-citrate => 2-Oxosuberate. (-)-threo-Iso(homo)3-citrate + NAD+ <=> 2-Oxosuberate + CO2 + NADH + H+ (R08215, EC 1.1.1.-). Catalysed by methanogen homoisocitrate dehydrogenase: Mhar_2394.

## F420 biosynthesis, archaea (module M00378, complete in this genome)
Step 1: 5-Amino-6-(1-D-ribitylamino)uracil => 5-Amino-5-(4-hydroxybenzyl)-6-(D-ribitylimino)-5,6-dihydrouracil. 5-Amino-6-(1-D-ribitylamino)uracil + L-Tyrosine + S-Adenosyl-L-methionine <=> 5-Amino-5-(4-hydroxybenzyl)-6-(D-ribitylimino)-5,6-dihydrouracil + Iminoglycine + L-Methionine + 5'-Deoxyadenosine (R12161, EC 2.5.1.147). Catalysed by 5-amino-6-(D-ribitylamino)uracil---L-tyrosine 4-hydroxyphenyl transferase: Mhar_0763.
Step 2: 5-Amino-5-(4-hydroxybenzyl)-6-(D-ribitylimino)-5,6-dihydrouracil => 7,8-Didemethyl-8-hydroxy-5-deazariboflavin. 5-Amino-5-(4-hydroxybenzyl)-6-(D-ribitylimino)-5,6-dihydrouracil + S-Adenosyl-L-methionine <=> 7,8-Didemethyl-8-hydroxy-5-deazariboflavin + Ammonia + L-Methionine + 5'-Deoxyadenosine (R12162, EC 4.3.1.32). Catalysed by 7,8-didemethyl-8-hydroxy-5-deazariboflavin synthase: Mhar_0954.
Step 3: New starting compound: (2S)-2-Phospholactate => (2S)-Lactyl-2-diphospho-5'-guanosine. (2S)-2-Phospholactate + GTP <=> (2S)-Lactyl-2-diphospho-5'-guanosine + Diphosphate (R09397, EC 2.7.7.68). Catalysed by 2-phospho-L-lactate/phosphoenolpyruvate guanylyltransferase: Mhar_1185.
Step 4: (2S)-Lactyl-2-diphospho-5'-guanosine + 7,8-Didemethyl-8-hydroxy-5-deazariboflavin => Coenzyme F420-0. 7,8-Didemethyl-8-hydroxy-5-deazariboflavin + (2S)-Lactyl-2-diphospho-5'-guanosine <=> Coenzyme F420-0 + GMP (R09398, EC 2.7.8.28). Catalysed by LPPG:FO 2-phospho-L-lactate transferase: Mhar_0950.
Step 5: Coenzyme F420-0 => Coenzyme F420-1. Coenzyme F420-0 + GTP + L-Glutamate <=> Coenzyme F420-1 + GDP + Orthophosphate (R09399, EC 6.3.2.31). Catalysed by coenzyme F420-0:L-glutamate ligase / coenzyme F420-1:gamma-L-glutamate ligase: Mhar_1184.
Step 6: Coenzyme F420-1 => Coenzyme F420. Coenzyme F420-1 + GTP + L-Glutamate <=> Coenzyme F420 + GDP + Orthophosphate (R09400, EC 6.3.2.34). Catalysed by coenzyme F420-0:L-glutamate ligase / coenzyme F420-1:gamma-L-glutamate ligase: Mhar_1184.

## Methanofuran biosynthesis (module M00935, complete in this genome)
Step 1: D-Glyceraldehyde 3-phosphate => (5-Formylfuran-3-yl)methyl phosphate. (5-Formylfuran-3-yl)methyl phosphate + Orthophosphate + 2 H2O <=> 2 D-Glyceraldehyde 3-phosphate (R10935, EC 4.2.3.153). Catalysed by (5-formylfuran-3-yl)methyl phosphate synthase: Mhar_0838.
Step 2: (5-Formylfuran-3-yl)methyl phosphate => [5-(Aminomethyl)furan-3-yl]methyl phosphate. (5-Formylfuran-3-yl)methyl phosphate + L-Alanine <=> [5-(Aminomethyl)furan-3-yl]methyl phosphate + Pyruvate (R11038, EC 2.6.1.108). Catalysed by (5-formylfuran-3-yl)methyl phosphate transaminase: Mhar_2101.
Step 3: [5-(Aminomethyl)furan-3-yl]methyl phosphate => [5-(Aminomethyl)furan-3-yl]methyl diphosphate. [5-(Aminomethyl)furan-3-yl]methyl phosphate + ATP <=> [5-(Aminomethyl)furan-3-yl]methyl diphosphate + ADP (R11039, EC 2.7.4.31). Catalysed by 5-(aminomethyl)-3-furanmethanol phosphate kinase: Mhar_1245.
Step 4: New starting compound: L-Tyrosine => Tyramine. L-Tyrosine <=> Tyramine + CO2 (R00736, EC 4.1.1.25). Catalysed by tyrosine decarboxylase / aspartate 1-decarboxylase: Mhar_0758.
Step 5: Tyramine => gamma-Glutamyltyramine. ATP + Tyramine + L-Glutamate <=> ADP + Orthophosphate + gamma-Glutamyltyramine (R10902, EC 6.3.4.24). Catalysed by tyramine---L-glutamate ligase: Mhar_1058.
Step 6: [5-(Aminomethyl)furan-3-yl]methyl diphosphate + gamma-Glutamyltyramine => (4-{4-[2-(gamma-L-Glutamylamino)ethyl]phenoxymethyl}furan-2-yl)methanamine. [5-(Aminomethyl)furan-3-yl]methyl diphosphate + gamma-Glutamyltyramine <=> (4-{4-[2-(gamma-L-Glutamylamino)ethyl]phenoxymethyl}furan-2-yl)methanamine + Diphosphate (R11040, EC 2.5.1.131). Catalysed by (4-(4-[2-(gamma-L-glutamylamino)ethyl]phenoxymethyl)furan-2-yl)methanamine synthase: Mhar_2357.

## Acetyl-CoA pathway, CO2 => acetyl-CoA (module M00422, complete in this genome)
Step 1: CO2 <=> CO. CO + H2O + 2 Oxidized ferredoxin <=> CO2 + 2 Reduced ferredoxin + 2 H+ (R07157, EC 1.2.7.4). Catalysed by anaerobic carbon-monoxide dehydrogenase, CODH/ACS complex subunit alpha: Mhar_0789, Mhar_2328; anaerobic carbon-monoxide dehydrogenase, CODH/ACS complex subunit epsilon: Mhar_0790, Mhar_2327; anaerobic carbon-monoxide dehydrogenase iron sulfur subunit: Mhar_1629; anaerobic carbon-monoxide dehydrogenase catalytic subunit: Mhar_1630.
Step 2: CO => Acetyl-CoA. Reaction R09096 (Mhar_0791, Mhar_2326, Mhar_2323, Mhar_2322), as in step 3 of module M00357. Alternatively: Acetyl-CoA + Tetrahydrosarcinapterin <=> CoA + 5-Methyl-H4SPT + CO (R10219). Catalysed by acetyl-CoA decarbonylase/synthase, CODH/ACS complex subunit beta: Mhar_0791, Mhar_2326; acetyl-CoA decarbonylase/synthase, CODH/ACS complex subunit delta: Mhar_2323; acetyl-CoA decarbonylase/synthase, CODH/ACS complex subunit gamma: Mhar_2322.

## Formaldehyde assimilation, ribulose monophosphate pathway (module M00345, partly present)
Step 1: D-Ribulose 5-phosphate + Formaldehyde <=> D-arabino-Hex-3-ulose 6-phosphate (R05338, EC 4.1.2.43). Catalysed by bifunctional enzyme Fae/Hps: Mhar_0019; 3-hexulose-6-phosphate synthase / 6-phospho-3-hexuloisomerase: Mhar_1869.
Step 2: D-arabino-Hex-3-ulose 6-phosphate <=> D-Fructose 6-phosphate (R05339, EC 5.3.1.27). Catalysed by 3-hexulose-6-phosphate synthase / 6-phospho-3-hexuloisomerase: Mhar_1869.
Step 3: D-Fructose 6-phosphate => D-Fructose 1,6-bisphosphate. ATP + D-Fructose 6-phosphate <=> ADP + D-Fructose 1,6-bisphosphate (R00756, EC 2.7.1.11). Catalysed by 6-phosphofructokinase 2: Mhar_2201.
Step 4: D-Fructose 1,6-bisphosphate <=> D-Glyceraldehyde 3-phosphate. D-Fructose 1,6-bisphosphate <=> Glycerone phosphate + D-Glyceraldehyde 3-phosphate (R01068, EC 4.1.2.13). Catalysed by fructose 1,6-bisphosphate aldolase/phosphatase: Mhar_2263; fructose-bisphosphate aldolase, class I: Mhar_1454; fructose-bisphosphate aldolase / 6-deoxy-5-ketofructose 1-phosphate synthase: Mhar_2267; fructose-bisphosphate aldolase / 2-amino-3,7-dideoxy-D-threo-hept-6-ulosonate synthase: Mhar_1906, Mhar_2111.

## Serine biosynthesis, glycerate-3P => serine (module M00020, partly present)
Step 1: 3-Phospho-D-glycerate => 3-Phosphonooxypyruvate. 3-Phospho-D-glycerate + NAD+ <=> 3-Phosphonooxypyruvate + NADH + H+ (R01513, EC 1.1.1.95). Catalysed by D-3-phosphoglycerate dehydrogenase / 2-oxoglutarate reductase: Mhar_0837.
Step 2: 3-Phosphonooxypyruvate => O-Phospho-L-serine. Reaction R04173. No gene is listed for this step.
Step 3: O-Phospho-L-serine => L-Serine. O-Phospho-L-serine + H2O <=> L-Serine + Orthophosphate (R00582, EC 3.1.3.3). Catalysed by phosphoserine phosphatase: Mhar_1731.

## Further reactions
- Glycine => L-Serine. 5,10-Methylenetetrahydrofolate + Glycine + H2O <=> Tetrahydrofolate + L-Serine (R00945, EC 2.1.2.1). Catalysed by glycine hydroxymethyltransferase: Mhar_1205.
- 2-Phospho-D-glycerate <=> Phosphoenolpyruvate. 2-Phospho-D-glycerate <=> Phosphoenolpyruvate + H2O (R00658, EC 4.2.1.11). Catalysed by enolase 1/2/3: Mhar_2079.
- 3-Sulfopyruvate => Sulfoacetaldehyde. 3-Sulfopyruvate <=> Sulfoacetaldehyde + CO2 (R05774, EC 4.1.1.79). Catalysed by sulfopyruvate decarboxylase subunit alpha: Mhar_1119; sulfopyruvate decarboxylase subunit beta: Mhar_1121.
- D-Fructose 1,6-bisphosphate => D-Fructose 6-phosphate. D-Fructose 1,6-bisphosphate + H2O <=> D-Fructose 6-phosphate + Orthophosphate (R00762, EC 3.1.3.11). Catalysed by fructose 1,6-bisphosphate aldolase/phosphatase: Mhar_2263.
- L-Serine => 5,10-Methylenetetrahydromethanopterin. L-Serine + 5,6,7,8-Tetrahydromethanopterin <=> 5,10-Methylenetetrahydromethanopterin + Glycine + H2O (R09099, EC 2.1.2.1). Catalysed by glycine hydroxymethyltransferase: Mhar_1205.
- 2-Phospho-D-glycerate <=> 3-Phospho-D-glycerate (R01518, EC 5.4.2.11, 5.4.2.12). Catalysed by 2,3-bisphosphoglycerate-dependent phosphoglycerate mutase: Mhar_0064; 2,3-bisphosphoglycerate-independent phosphoglycerate mutase: Mhar_0018, Mhar_1889; 2,3-bisphosphoglycerate-independent phosphoglycerate mutase: Mhar_0528.
- Phosphoenolpyruvate => Enolpyruvoyl-2-diphospho-5'-guanosine. Phosphoenolpyruvate + GTP <=> Enolpyruvoyl-2-diphospho-5'-guanosine + Diphosphate (R12646, EC 2.7.7.105). Catalysed by 2-phospho-L-lactate/phosphoenolpyruvate guanylyltransferase: Mhar_1185.
- Enolpyruvoyl-2-diphospho-5'-guanosine + 7,8-Didemethyl-8-hydroxy-5-deazariboflavin => Dehydro coenzyme F420-0. Enolpyruvoyl-2-diphospho-5'-guanosine + 7,8-Didemethyl-8-hydroxy-5-deazariboflavin <=> GMP + Dehydro coenzyme F420-0 (R12648, EC 2.7.8.28). Catalysed by LPPG:FO 2-phospho-L-lactate transferase: Mhar_0950.
- Formate => CO2. Formate + NAD+ <=> H+ + CO2 + NADH (R00519, EC 1.17.1.9). Catalysed by formate dehydrogenase iron-sulfur subunit: Mhar_1939.
- Formate => CO2. Formate + Coenzyme F420 <=> CO2 + Reduced coenzyme F420 (R10797, EC 1.17.98.3). Catalysed by formate dehydrogenase (coenzyme F420) beta subunit: Mhar_0324; formate dehydrogenase (coenzyme F420) alpha subunit: Mhar_0325, Mhar_1282, Mhar_1628, Mhar_1941.
- Formylmethanofuran => Formate. Formylmethanofuran + H2O <=> Formate + Methanofuran (R08060, EC 1.2.7.12). Catalysed by formylmethanofuran dehydrogenase subunit A: Mhar_0374, Mhar_1286; formylmethanofuran dehydrogenase subunit B: Mhar_0375, Mhar_1283, Mhar_2309; formylmethanofuran dehydrogenase subunit C: Mhar_0373, Mhar_1285; formylmethanofuran dehydrogenase subunit D: Mhar_0376, Mhar_1284, Mhar_2308; 4Fe-4S ferredoxin: Mhar_0606, Mhar_1287; 4Fe-4S ferredoxin: Mhar_2310; formylmethanofuran dehydrogenase subunit E: Mhar_0318, Mhar_1288, Mhar_1351.
- Links Coenzyme M + 5-Methyl-H4SPT and 2-(Methylthio)ethanesulfonate + Tetrahydrosarcinapterin. 5-Methyl-H4SPT + Coenzyme M + 2 Sodium cation(side 1) <=> Tetrahydrosarcinapterin + 2-(Methylthio)ethanesulfonate + 2 Sodium cation(side 2) (R12291, EC 7.2.1.4). Catalysed by tetrahydromethanopterin S-methyltransferase subunit A: Mhar_1269, Mhar_2094; tetrahydromethanopterin S-methyltransferase subunit B: Mhar_2093; tetrahydromethanopterin S-methyltransferase subunit C: Mhar_2092; tetrahydromethanopterin S-methyltransferase subunit D: Mhar_2091; tetrahydromethanopterin S-methyltransferase subunit E: Mhar_2090; tetrahydromethanopterin S-methyltransferase subunit F: Mhar_2095; tetrahydromethanopterin S-methyltransferase subunit G: Mhar_2096; tetrahydromethanopterin S-methyltransferase subunit H: Mhar_1473, Mhar_2097.
- Acetyl-CoA => Pyruvate. 2 Reduced ferredoxin + Acetyl-CoA + CO2 + 2 H+ <=> 2 Oxidized ferredoxin + Pyruvate + CoA (R01196, EC 1.2.7.1). Catalysed by pyruvate ferredoxin oxidoreductase alpha subunit: Mhar_2217; pyruvate ferredoxin oxidoreductase beta subunit: Mhar_2216; pyruvate ferredoxin oxidoreductase delta subunit: Mhar_2218; pyruvate ferredoxin oxidoreductase gamma subunit: Mhar_2219.
- Pyruvate => Phosphoenolpyruvate. ATP + Pyruvate + H2O <=> AMP + Phosphoenolpyruvate + Orthophosphate (R00199, EC 2.7.9.2). Catalysed by pyruvate, water dikinase: Mhar_0757.
- Coenzyme F420 => Reduced coenzyme F420. Coenzyme F420 + Hydrogen <=> Reduced coenzyme F420 (R03025, EC 1.12.98.1). Catalysed by coenzyme F420 hydrogenase subunit beta: Mhar_2015, Mhar_2358.
- 5,6,7,8-Tetrahydromethanopterin + Formaldehyde => 5,10-Methylenetetrahydromethanopterin. 5,6,7,8-Tetrahydromethanopterin + Formaldehyde <=> 5,10-Methylenetetrahydromethanopterin + H2O (R08058, EC 4.2.1.147). Catalysed by 5,6,7,8-tetrahydromethanopterin hydro-lyase: Mhar_0339; bifunctional enzyme Fae/Hps: Mhar_0019.

## Other genes on the map
- Mhar_0443: ABC transporter, ATP-binding protein [K00400]
- Mhar_1407: Methyl coenzyme M reductase system, component A2 [K00400]
- Mhar_0529: Methyl-coenzyme M reductase operon protein C [K03421]
- Mhar_0496: Methyl-coenzyme M reductase, protein D [K03422]

## Modules complete in this genome
- Methanogenesis, acetate => methane (M00357)
- F420 biosynthesis, archaea (M00378)
- Acetyl-CoA pathway, CO2 => acetyl-CoA (M00422)
- 2-Oxocarboxylic acid chain extension, 2-oxoglutarate => 2-oxoadipate => 2-oxopimelate => 2-oxosuberate (M00608)
- Methanogenesis, CO2 => methane (M00567)
- Methanofuran biosynthesis (M00935)
